# Monobactam biosynthesis - Candidatus Uzinura diaspidicola
KEGG pathway udi00261
Organism: Candidatus Uzinura diaspidicola (Prokaryotes > Bacteria > Bacteroidota > Uzinura)
Projected from a reference pathway through KEGG orthologs, so not all of it need apply to this organism.
Class: Metabolism > Biosynthesis of other secondary metabolites

Reactions
* L-Aspartate => 4-Phospho-L-aspartate. ATP + L-Aspartate <=> ADP + 4-Phospho-L-aspartate (R00480, EC 2.7.2.4). Catalysed by bifunctional aspartokinase / homoserine dehydrogenase 1: thrA (ASNER_200).
* Pyruvate + L-Aspartate 4-semialdehyde => (2S,4S)-4-Hydroxy-2,3,4,5-tetrahydrodipicolinate. L-Aspartate 4-semialdehyde + Pyruvate <=> (2S,4S)-4-Hydroxy-2,3,4,5-tetrahydrodipicolinate + H2O (R10147, EC 4.3.3.7). Catalysed by 4-hydroxy-tetrahydrodipicolinate synthase: dapA (ASNER_061).
* (2S,4S)-4-Hydroxy-2,3,4,5-tetrahydrodipicolinate => 2,3,4,5-Tetrahydrodipicolinate. 2,3,4,5-Tetrahydrodipicolinate + NAD+ + H2O <=> (2S,4S)-4-Hydroxy-2,3,4,5-tetrahydrodipicolinate + NADH + H+ (R04198, EC 1.17.1.8). Catalysed by 4-hydroxy-tetrahydrodipicolinate reductase: dapB (ASNER_131).
* (2S,4S)-4-Hydroxy-2,3,4,5-tetrahydrodipicolinate => 2,3,4,5-Tetrahydrodipicolinate. 2,3,4,5-Tetrahydrodipicolinate + NADP+ + H2O <=> (2S,4S)-4-Hydroxy-2,3,4,5-tetrahydrodipicolinate + NADPH + H+ (R04199, EC 1.17.1.8). Catalysed by 4-hydroxy-tetrahydrodipicolinate reductase: dapB.

Other genes on the map
* asd (ASNER_206): aspartate-semialdehyde dehydrogenase [K00133; EC 1.2.1.11]
